Organism: Secale cereale
Source: MapMan bin assignment (PLAZA 5.0)

Genes assigned to this bin (2):
- GWHGASIY008902
- GWHGASIY008900

MapMan bin: Protein homeostasis > ubiquitin-proteasome system > ubiquitin-fold protein deconjugation > RUB deconjugation > COP9 signalosome complex > component CSN8
Identifier: 19.2.3.3.1.8
Parent bin: Protein homeostasis > ubiquitin-proteasome system > ubiquitin-fold protein deconjugation > RUB deconjugation > COP9 signalosome complex
